Organism: Hordeum vulgare
Source: MapMan bin assignment (PLAZA 5.0)

Genes assigned to this bin (5):
Horvu_MOREX_3H01G636700, Horvu_MOREX_3H01G636300, Horvu_MOREX_1H01G365600, Horvu_MOREX_2H01G238400, Horvu_MOREX_4H01G039200

MapMan bin: Protein biosynthesis > mRNA quality control > NMD Nonsense-Mediated Decay > eRF1-eRF3 aberrant mRNA detection complex > component eRF1
Identifier: 17.3.2.1.1
Parent bin: Protein biosynthesis > mRNA quality control > NMD Nonsense-Mediated Decay > eRF1-eRF3 aberrant mRNA detection complex
